Calvin cycle in Okeania hirsuta

Class: Carbohydrate biosynthesis. Proteins placed by automatic annotation (unreviewed entries).

Member: fructose-bisphosphatase (EC 3.1.3.11); sedoheptulose-bisphosphatase (EC 3.1.3.37). Genes: glpX (D5R40_26925, A0A3N6QML7)
  beta-D-fructose 1,6-bisphosphate + H2O = beta-D-fructose 6-phosphate + phosphate [RHEA:11064]
  D-sedoheptulose 1,7-bisphosphate + H2O = D-sedoheptulose 7-phosphate + phosphate [RHEA:17461]
